Pathway: Lysine degradation - Corynebacterium jeikeium
KEGG pathway cjk00310
Organism: Corynebacterium jeikeium (Prokaryotes > Bacteria > Actinomycetota > Corynebacterium)
Projected from a reference pathway through KEGG orthologs, so not all of it need apply to this organism.
Class: Metabolism > Amino acid metabolism

Reactions:
* 5-Oxopentanoate <=> Glutarate. 5-Oxopentanoate + NAD+ + H2O <=> Glutarate + NADH + H+ (R02401, EC 1.2.1.20). Catalysed by succinate-semialdehyde dehydrogenase / glutarate-semialdehyde dehydrogenase: jk0450, jk1473.
* Glutaryl-CoA => Crotonoyl-CoA. Glutaryl-CoA + Electron-transferring flavoprotein <=> Crotonoyl-CoA + Reduced electron-transferring flavoprotein + CO2 (R02488, EC 1.3.8.6). Catalysed by glutaryl-CoA dehydrogenase: fadE1 (jk0194).
* Crotonoyl-CoA => (S)-3-Hydroxybutanoyl-CoA. (S)-3-Hydroxybutanoyl-CoA <=> Crotonoyl-CoA + H2O (R03026, EC 4.2.1.17). Catalysed by enoyl-CoA hydratase: echA1 (jk0395); 3-hydroxyacyl-CoA dehydrogenase / enoyl-CoA hydratase / 3-hydroxybutyryl-CoA epimerase: fadB1 (jk0159).
* (S)-3-Hydroxybutanoyl-CoA <=> Acetoacetyl-CoA. (S)-3-Hydroxybutanoyl-CoA + NAD+ <=> Acetoacetyl-CoA + NADH + H+ (R01975, EC 1.1.1.35). Catalysed by 3-hydroxyacyl-CoA dehydrogenase / enoyl-CoA hydratase / 3-hydroxybutyryl-CoA epimerase: fadB1.
* Acetoacetyl-CoA => Acetyl-CoA. 2 Acetyl-CoA <=> CoA + Acetoacetyl-CoA (R00238, EC 2.3.1.9). Catalysed by acetyl-CoA C-acetyltransferase: fadA3 (jk1543), fadA1 (jk0160), fadA2 (jk0823).
* Enzyme N6-(dihydrolipoyl)lysine => Enzyme N6-(lipoyl)lysine. Enzyme N6-(dihydrolipoyl)lysine + NAD+ <=> Enzyme N6-(lipoyl)lysine + NADH + H+ (R07618, EC 1.8.1.4). Catalysed by dihydrolipoyl dehydrogenase: lpd (jk1936).
